# Nitrogen metabolism - Rickettsia asiatica
KEGG pathway ras00910
Organism: Rickettsia asiatica (Prokaryotes > Bacteria > Alphaproteobacteria > Rickettsia)
The steps and any description are KEGG's general ones. This genome's genes are matched to them by orthology.
Class: Metabolism > Energy metabolism

Reactions:
* Ammonia => L-Glutamine. ATP + L-Glutamate + Ammonia <=> ADP + Orthophosphate + L-Glutamine (R00253, EC 6.3.1.2). Catalysed by glutamine synthetase: RAS_05750.
* L-Glutamate <=> Ammonia. L-Glutamate + NAD+ + H2O <=> 2-Oxoglutarate + Ammonia + NADH + H+ (R00243, EC 1.4.1.2). Catalysed by glutamate dehydrogenase: RAS_13090.
